Protein translocation > chloroplast > inner envelope Sec2 post-import insertion system
Erigeron canadensis, MapMan bin assignment (PLAZA 5.0)

Identifier: 23.1.4
Parent bin: Protein translocation > chloroplast
Child terms with annotated genes: Protein translocation > chloroplast > inner envelope Sec2 post-import insertion system > component SecA2 (1); Protein translocation > chloroplast > inner envelope Sec2 post-import insertion system > component SecY2 (1); Protein translocation > chloroplast > inner envelope Sec2 post-import insertion system > component SecE2 (1)

Protein translocation > chloroplast > inner envelope Sec2 post-import insertion system > component SecA2 (1):
ECA232G2805

Protein translocation > chloroplast > inner envelope Sec2 post-import insertion system > component SecY2 (1):
- ECA247G2661

Protein translocation > chloroplast > inner envelope Sec2 post-import insertion system > component SecE2 (1):
ECA234G1892
